Organism: Mucilaginibacter oryzae. Proteins placed by automatic annotation (unreviewed entries).

Other members. Genes: LX99_01072 (A0A316HKB8)

Pathway: purine nucleoside salvage (purine metabolism) in Mucilaginibacter oryzae.
